Organism: Candidatus Methanomethylophilus alvi Mx1201. Proteins placed by automatic annotation (unreviewed entries).

Sub-pathway: D-ribose 5-phosphate from D-ribulose 5-phosphate (non-oxidative stage)
Step 1 of 1: ribose-5-phosphate isomerase (EC 5.3.1.6). Genes: rpiA (MMALV_02800, M9S9J2)
  aldehydo-D-ribose 5-phosphate = D-ribulose 5-phosphate [RHEA:14657]

Pathway: pentose phosphate pathway (carbohydrate degradation) in Candidatus Methanomethylophilus alvi Mx1201.
